Protein translocation > plasmodesmata intercellular trafficking > regulatory protein (MPB2C)
Actinidia chinensis, MapMan bin assignment (PLAZA 5.0)

Identifier: 23.6.2
Parent bin: Protein translocation > plasmodesmata intercellular trafficking

Genes assigned to this bin (3):
- Actinidia04794
- Actinidia04795
- Actinidia10441
